Acetyl-CoA biosynthesis in Pseudomonas sihuiensis

Class: Metabolic intermediate biosynthesis. Proteins placed by automatic annotation (unreviewed entries).

Sub-pathway: acetyl-CoA from acetate
Step 1 of 2: acetate kinase (EC 2.7.2.1). Genes: ackA (SAMN05216363_2873, A0A1H2M6T4), ackA (SAMN05216363_3534, A0A1H2MIM7)
  acetate + ATP = acetyl phosphate + ADP [RHEA:11352]
Step 2 of 2: phosphate acetyltransferase (EC 2.3.1.8). Genes: SAMN05216363_2874 (A0A1H2M6Y2)
  acetyl-CoA + phosphate = acetyl phosphate + CoA [RHEA:19521]
